One subsystem of AGORA2 Collinsella aerofaciens ERR2230090, a genome-scale metabolic model of Collinsella aerofaciens ERR2230090, version 2.01: 37 reactions and 21 genes.

reaction | equation | compartment | EC | gene rule | PMID
CDP-glycerol polyglycerophosphate glycerophosphotransferase | N-Acetyl-beta-D-mannosaminyl-1,4-N-acetyl-D- glucosaminyldiphosphoundecaprenol + 45 CDPglycerol <-> 45 CMP + 45 H+ + Prenol-45n teichoic acid | cytosol | - | - | -
D-alanine-polyphosphoribitol ligase | 45 D-alanine + 45 ATP + Prenol-45n teichoic acid -> 45 AMP + 45 H2O + 45 Diphosphate + Prenol-45n teichoic acid-alanine substituted | cytosol | - | - | -
Teichoic acid D-alanine substituted export | Peptidoglycan polymer (n-1 subunits) + Prenol-45n teichoic acid-alanine substituted <-> glycerol teichoic acid (n=45), linked, D-ala substituted + Undecaprenyl phosphate | cytosol | - | (ERR2230090.contigs.RAST.CDS.1504 or ERR2230090.contigs.RAST.CDS.119) and unknown gene | -
UDP-N-acetylglucosamine:undecaprenylphosphate N-acetylglucosamine -1-phosphate transferase | UDP-N-acetyl-alpha-D-glucosamine(2-) + Undecaprenyl phosphate -> UMP + Undecaprenyl diphospho N-acetyl-glucosamine | cytosol | 2.7.8.33 | ERR2230090.contigs.RAST.CDS.1384 | -
Minor teichoic acid synthesis (n=30) | H2O + 30 UDP-N-acetyl-D-galactosamine(2-) + 30 UDPglucose <-> minor teichoic acid (acetylgalactosamine glucose phosphate, n=30) + 30 UDP + 30 UMP | cytosol | - | ERR2230090.contigs.RAST.CDS.1476 | -
phospho-N-acetylmuramoyl-pentapeptide-transferase (gamma-glutamate) | UDP-N-acetylmuramoyl-L-alanyl-gamma-D-glutamyl-L-lysyl-D-alanyl-D-alanine + Undecaprenyl phosphate -> Undecaprenyl-diphospho-N-acetylmuramoyl-L-alanyl-gamma-D-glutamyl-L-lysyl-D-alanyl-D-alanine + UMP | cytosol | 2.7.8.13 | ERR2230090.contigs.RAST.CDS.1934 | -
UDP-N-acetylglucosamine-N-acetylmuramyl-(pentapeptide)pyrophosphoryl-undecaprenol N-acetylglucosamine transferase | Undecaprenyl-diphospho-N-acetylmuramoyl-L-alanyl-gamma-D-glutamyl-L-lysyl-D-alanyl-D-alanine + UDP-N-acetyl-alpha-D-glucosamine(2-) -> H+ + Undecaprenyl-diphospho-N-acetylmuramoyl-(N-acetylglucosamine)-L-alanyl-gamma-D-glutamyl-L-lysyl-D-alanyl-D-alanine + UDP | cytosol | 2.4.1.227 | ERR2230090.contigs.RAST.CDS.1931 | -
glutamine synthetase (uaaGgla) | ATP + Ammonium + Undecaprenyl-diphospho-N-acetylmuramoyl-(N-acetylglucosamine)-L-alanyl-gamma-D-glutamyl-L-lysyl-D-alanyl-D-alanine -> ADP + H+ + phosphate + Undecaprenyl-diphospho-N-acetylmuramoyl-(N-acetylglucosamine)-L-alanyl-D-isoglutaminyl-L-lysyl-D-alanyl-D-alanine | cytosol | 6.3.1.2 | ERR2230090.contigs.RAST.CDS.1822 | -
phospho-N-acetylmuramoyl-pentapeptide-transferase (meso-2,6-diaminopimelate) | Undecaprenyl phosphate + UDP-N-acetylmuramoyl-L-alanyl-D-glutamyl-meso-2,6-diaminopimeloyl-D-alanyl-D-alanine -> Undecaprenyl-diphospho-N-acetylmuramoyl-L-alanyl-D-glutamyl-meso-2,6-diaminopimeloyl-D-alanyl-D-alanine + UMP | cytosol | 2.7.8.13 | ERR2230090.contigs.RAST.CDS.1934 | -
UDP-N-acetylglucosamine-N-acetylmuramyl-(pentapeptide)pyrophosphoryl-undecaprenol N-acetylglucosamine transferase | UDP-N-acetyl-alpha-D-glucosamine(2-) + Undecaprenyl-diphospho-N-acetylmuramoyl-L-alanyl-D-glutamyl-meso-2,6-diaminopimeloyl-D-alanyl-D-alanine -> H+ + Undecaprenyl-diphospho-N-acetylmuramoyl-(N-acetylglucosamine)-L-ala-D-glu-meso-2,6-diaminopimeloyl-D-ala-D-ala + UDP | cytosol | 2.4.1.227 | ERR2230090.contigs.RAST.CDS.1931 | -
glutamine synthetase (uaagmda) | ATP + Ammonium + Undecaprenyl-diphospho-N-acetylmuramoyl-(N-acetylglucosamine)-L-ala-D-glu-meso-2,6-diaminopimeloyl-D-ala-D-ala -> ADP + H+ + phosphate + Undecaprenyl-diphospho-N-acetylmuramoyl-(N-acetylglucosamine)-L-alanyl-D-glutaminyl-meso-2,6-diaminopimeloyl-D-alanyl-D-alanine | cytosol | 6.3.1.2 | ERR2230090.contigs.RAST.CDS.1822 | -
Peptidoglycan subunit synthesis | Peptidoglycan polymer (n-1 subunits) + H+ + Undecaprenyl-diphospho-N-acetylmuramoyl-(N-acetylglucosamine)-L-ala-D-glu-meso-2,6-diaminopimeloyl-D-ala-D-ala -> Peptidoglycan polymer (n subunits) + CO2 + Undecaprenyl diphosphate | cytosol | - | ERR2230090.contigs.RAST.CDS.805 | -
undecaprenyl-diphosphatase | H2O + Undecaprenyl diphosphate -> H+ + phosphate + Undecaprenyl phosphate | cytosol | 3.6.1.27 | ERR2230090.contigs.RAST.CDS.472 | -
Teichoic acid glucose substituted export | Peptidoglycan polymer (n-1 subunits) + Prenol-45n teichoic acid-glucose substituted <-> glycerol teichoic acid (n=45), linked, glucose substituted + Undecaprenyl phosphate | cytosol | - | unknown gene and (ERR2230090.contigs.RAST.CDS.1504 or ERR2230090.contigs.RAST.CDS.119) | -
Teichoic acid unsubstituted export | Peptidoglycan polymer (n-1 subunits) + Prenol-45n teichoic acid <-> glycerol teichoic acid (n=45), linked, unsubstituted + Undecaprenyl phosphate | cytosol | - | (ERR2230090.contigs.RAST.CDS.119 or ERR2230090.contigs.RAST.CDS.1504) and unknown gene | -
Polyglycerol-phosphate alpha-glucosyltransferase | Prenol-45n teichoic acid + 45 UDPglucose <-> 45 H+ + Prenol-45n teichoic acid-glucose substituted + 45 UDP | cytosol | - | - | -
glucosamine-1-phosphate N-acetyltransferase | Acetyl-CoA + D-Glucosamine 1-phosphate -> N-Acetyl-D-glucosamine 1-phosphate + CoA + H+ | cytosol | 2.3.1.157 | ERR2230090.contigs.RAST.CDS.568 and ERR2230090.contigs.RAST.CDS.568 | -
glutamine synthetase (uaaAgld) | ATP + Ammonium + Undecaprenyl-diphospho-N-acetylmuramoyl-(N-acetylglucosamine)-L-alanyl-D-glutamyl-L-lysyl-D-alanyl-D-alanine -> ADP + H+ + phosphate + Undecaprenyl-diphospho-N-acetylmuramoyl-(N-acetylglucosamine)-L-alanyl-D-glutaminyl-L-lysyl-D-alanyl-D-alanine | cytosol | 6.3.1.2 | ERR2230090.contigs.RAST.CDS.1822 | -
Hexadecanoyl(palmitoyl)-glycerol-3-phosphate O-acyltransferase | Glycerol 3-phosphate + fa6coa,Iso-C16:0 CoA Isohexadecanoyl-CoA <-> 1-hexadecanoyl-sn-glycerol 3-phosphate + CoA | cytosol | - | ERR2230090.contigs.RAST.CDS.1635 and ERR2230090.contigs.RAST.CDS.58 | -
phosphoglucosamine mutase | D-Glucosamine 1-phosphate <-> D-Glucosamine 6-phosphate | cytosol | 5.4.2.10 | ERR2230090.contigs.RAST.CDS.997 or ERR2230090.contigs.RAST.CDS.1783 or ERR2230090.contigs.RAST.CDS.929 | -
Stearoyl-glycerol-3-phosphate O-acyltransferase | Glycerol 3-phosphate + Stearoyl-CoA (n-C18:0CoA) -> 1-octadecanoyl-sn-glycerol 3-phosphate + CoA | cytosol | - | ERR2230090.contigs.RAST.CDS.1635 and ERR2230090.contigs.RAST.CDS.58 | -
Tetradecanoyl-CoA(myristoyl)-glycerol-3-phosphate O-acyltransferase | Glycerol 3-phosphate + Tetradecanoyl-CoA (n-C14:0CoA) <-> 1-tetradecanoyl-sn-glycerol 3-phosphate + CoA | cytosol | - | ERR2230090.contigs.RAST.CDS.1635 and ERR2230090.contigs.RAST.CDS.58 | -
myristoyl-lipoteichoic acid synthesis (n=24), linked, N-acetylglucosamine substituted | Myristoyllipoteichoic acid (n=24), linked, unsubstituted + 24 UDP-N-acetyl-alpha-D-glucosamine(2-) <-> 24 H+ + Myristoyllipoteichoic acid (n=24), linked, N-acetyl-D-glucosamine + 24 UDP | cytosol | 2.7.8.- | ERR2230090.contigs.RAST.CDS.1384 | -
palmitoyl-lipoteichoic acid synthesis (n=24), linked, N-acetylglucosamine substituted | Palmitoyllipoteichoic acid (n=24), linked, unsubstituted + 24 UDP-N-acetyl-alpha-D-glucosamine(2-) <-> 24 H+ + Palmitoyllipoteichoic acid (n=24), linked, N-acetyl-D-glucosamine + 24 UDP | cytosol | 2.7.8.- | ERR2230090.contigs.RAST.CDS.1384 | -
stearoyl-lipoteichoic acid synthesis (n=24), linked, N-acetylglucosamine substituted | Stearoyllipoteichoic acid (n=24), linked, unsubstituted + 24 UDP-N-acetyl-alpha-D-glucosamine(2-) <-> 24 H+ + Stearoyllipoteichoic acid (n=24), linked, N-acetyl-D-glucosamine + 24 UDP | cytosol | 2.7.8.- | ERR2230090.contigs.RAST.CDS.1384 | -
anteisopentadecanoyl-lipoteichoic acid synthesis (n=24), linked, N-acetylglucosamine substituted | Anteisopentadecanoyllipoteichoic acid (n=24), linked, unsubstituted + 24 UDP-N-acetyl-alpha-D-glucosamine(2-) <-> Anteisopentadecanoyllipoteichoic acid (n=24), linked, N-acetyl-D-glucosamine + 24 H+ + 24 UDP | cytosol | 2.7.8.- | ERR2230090.contigs.RAST.CDS.1384 | -
anteisoheptadecanoyl-lipoteichoic acid synthesis (n=24), linked, N-acetylglucosamine substituted | Anteisoheptadecanoyllipoteichoic acid (n=24), linked, unsubstituted + 24 UDP-N-acetyl-alpha-D-glucosamine(2-) <-> Anteisoheptadecanoyllipoteichoic acid (n=24), linked, N-acetyl-D-glucosamine + 24 H+ + 24 UDP | cytosol | 2.7.8.- | ERR2230090.contigs.RAST.CDS.1384 | -
isotetradecanoyl-lipoteichoic acid synthesis (n=24), linked, N-acetylglucosamine substituted | Isotetradecanoyllipoteichoic acid (n=24), linked, unsubstituted + 24 UDP-N-acetyl-alpha-D-glucosamine(2-) <-> 24 H+ + Isotetradecanoyllipoteichoic acid (n=24), linked, N-acetyl-D-glucosamine + 24 UDP | cytosol | 2.7.8.- | ERR2230090.contigs.RAST.CDS.1384 | -
isopentadecanoyl-lipoteichoic acid synthesis (n=24), linked, N-acetylglucosamine substituted | Isopentadecanoyllipoteichoic acid (n=24), linked, unsubstituted + 24 UDP-N-acetyl-alpha-D-glucosamine(2-) <-> 24 H+ + Isopentadecanoyllipoteichoic acid (n=24), linked, N-acetyl-D-glucosamine + 24 UDP | cytosol | 2.7.8.- | ERR2230090.contigs.RAST.CDS.1384 | -
isohexadecanoyl-lipoteichoic acid synthesis (n=24), linked, N-acetylglucosamine substituted | Isohexadecanoyllipoteichoic acid (n=24), linked, unsubstituted + 24 UDP-N-acetyl-alpha-D-glucosamine(2-) <-> 24 H+ + Isohexadecanoyllipoteichoic acid (n=24), linked, N-acetyl-D-glucosamine + 24 UDP | cytosol | 2.7.8.- | ERR2230090.contigs.RAST.CDS.1384 | -
isoheptadecanoyl-lipoteichoic acid synthesis (n=24), linked, N-acetylglucosamine substituted | Isoheptadecanoyllipoteichoic acid (n=24), linked, unsubstituted + 24 UDP-N-acetyl-alpha-D-glucosamine(2-) <-> 24 H+ + Isoheptadecanoyllipoteichoic acid (n=24), linked, N-acetyl-D-glucosamine + 24 UDP | cytosol | 2.7.8.- | ERR2230090.contigs.RAST.CDS.1384 | -
UDP-N-acetylenolpyruvoylglucosamine reductase | H+ + NADPH + UDP-N-acetyl-3-O-(1-carboxyvinyl)-D-glucosamine -> NADP+ + UDP-N-acetylmuramate | cytosol | 1.1.1.158 | ERR2230090.contigs.RAST.CDS.1929 or ERR2230090.contigs.RAST.CDS.659 | -
UDP-N-acetylmuramoyl-L-alanine synthetase | L-alanine + ATP + UDP-N-acetylmuramate -> ADP + H+ + phosphate + UDP-N-acetylmuramoyl-L-alanine | cytosol | 6.3.2.8 | ERR2230090.contigs.RAST.CDS.1930 | -
UDP-N-acetylmuramoyl-L-alanyl-D-glutamate synthetase | ATP + D-Glutamate + UDP-N-acetylmuramoyl-L-alanine -> ADP + H+ + phosphate + UDP-N-acetylmuramoyl-L-alanyl-D-glutamate | cytosol | 6.3.2.9 | ERR2230090.contigs.RAST.CDS.1933 | -
UDP-N-acetylmuramoyl-L-alanyl-D-glutamyl-meso-2,6-diaminopimelate synthetase | meso-2,6-Diaminoheptanedioate + ATP + UDP-N-acetylmuramoyl-L-alanyl-D-glutamate -> ADP + H+ + phosphate + UDP-N-acetylmuramoyl-L-alanyl-D-gamma-glutamyl-meso-2,6-diaminopimelate | cytosol | 6.3.2.13 | ERR2230090.contigs.RAST.CDS.179 | -
UDP-N-acetylmuramoyl-L-alanyl-D-glutamyl-meso-2,6-diaminopimeloyl-D-alanyl-D-alanine synthetase | D-Alanyl-D-alanine + ATP + UDP-N-acetylmuramoyl-L-alanyl-D-gamma-glutamyl-meso-2,6-diaminopimelate -> ADP + H+ + phosphate + UDP-N-acetylmuramoyl-L-alanyl-D-glutamyl-meso-2,6-diaminopimeloyl-D-alanyl-D-alanine | cytosol | 6.3.2.15 | - | -
Undecaprenyl diphosphate synthase | Farnesyl diphosphate + 8 Isopentenyl diphosphate -> 8 Diphosphate + Undecaprenyl diphosphate | cytosol | 2.5.1.31 | ERR2230090.contigs.RAST.CDS.1556 | -

Genes: ERR2230090.contigs.RAST.CDS.1384, ERR2230090.contigs.RAST.CDS.568, ERR2230090.contigs.RAST.CDS.1822, ERR2230090.contigs.RAST.CDS.1635, ERR2230090.contigs.RAST.CDS.58, ERR2230090.contigs.RAST.CDS.1934, ERR2230090.contigs.RAST.CDS.805, ERR2230090.contigs.RAST.CDS.997, ERR2230090.contigs.RAST.CDS.1783, ERR2230090.contigs.RAST.CDS.929, ERR2230090.contigs.RAST.CDS.1476, ERR2230090.contigs.RAST.CDS.1504, ERR2230090.contigs.RAST.CDS.119, ERR2230090.contigs.RAST.CDS.179, ERR2230090.contigs.RAST.CDS.1931, ERR2230090.contigs.RAST.CDS.1933, ERR2230090.contigs.RAST.CDS.1930, ERR2230090.contigs.RAST.CDS.1929, ERR2230090.contigs.RAST.CDS.659, ERR2230090.contigs.RAST.CDS.472, ERR2230090.contigs.RAST.CDS.1556

Subsystem: Cell wall biosynthesis